Pathway: Fructose and mannose metabolism - Microbulbifer aggregans
KEGG pathway micc00051
Organism: Microbulbifer aggregans (Prokaryotes > Bacteria > other Gammaproteobacteria > Microbulbifer)
Derived from the reference map by orthology, which does not show that the pathway is active here.
Class: Metabolism > Carbohydrate metabolism

GDP-Man biosynthesis, Man => GDP-Man (module M01015, partly present)
(1) D-Mannose => D-Mannose 6-phosphate. Reaction R01326. No gene is listed for this step.
(2) D-Mannose 6-phosphate <=> D-Mannose 1-phosphate (R01818, EC 5.4.2.8). Catalysed by phosphomannomutase: algC_2 (AUP74_01418); phosphomannomutase / phosphoglucomutase: algC_1 (AUP74_00812).
(3) D-Mannose 1-phosphate => GDP-mannose. GTP + D-Mannose 1-phosphate <=> Diphosphate + GDP-mannose (R00885, EC 2.7.7.13). Catalysed by mannose-1-phosphate guanylyltransferase: manC1_2 (AUP74_01754), manC1_1 (AUP74_00446).

Further reactions
  D-Fructose => D-Fructose 6-phosphate. ATP + D-Fructose <=> ADP + D-Fructose 6-phosphate (R00760, EC 2.7.1.4). Catalysed by fructokinase: iolC (AUP74_01048).
  D-Fructose 6-phosphate => D-Fructose 1,6-bisphosphate. ATP + D-Fructose 6-phosphate <=> ADP + D-Fructose 1,6-bisphosphate (R00756, EC 2.7.1.11). Catalysed by ATP-dependent phosphofructokinase / diphosphate-dependent phosphofructokinase: pfkA1 (AUP74_01688).
  D-Fructose 6-phosphate <=> D-Fructose 1,6-bisphosphate. Diphosphate + D-Fructose 6-phosphate <=> Orthophosphate + D-Fructose 1,6-bisphosphate (R00764, EC 2.7.1.90). Catalysed by ATP-dependent phosphofructokinase / diphosphate-dependent phosphofructokinase: pfkA1.
  D-Fructose 1,6-bisphosphate <=> D-Glyceraldehyde 3-phosphate. D-Fructose 1,6-bisphosphate <=> Glycerone phosphate + D-Glyceraldehyde 3-phosphate (R01068, EC 4.1.2.13). Catalysed by fructose-bisphosphate aldolase, class I: fda_2 (AUP74_02069); fructose-bisphosphate aldolase, class II: fda_1 (AUP74_00581).
  D-Glyceraldehyde 3-phosphate <=> Glycerone phosphate (R01015, EC 5.3.1.1). Catalysed by triosephosphate isomerase (TIM): tpiA (AUP74_01632).
  D-Fructose 1-phosphate <=> Glycerone phosphate + D-Glyceraldehyde (R02568, EC 4.1.2.13). Catalysed by fructose-bisphosphate aldolase, class I: fda_2; fructose-bisphosphate aldolase, class II: fda_1.
  1,4-beta-D-Mannan => D-Mannose. 1,4-beta-D-Mannan + (n-1) H2O <=> n D-Mannose (R01332, EC 3.2.1.78). Catalysed by mannan endo-1,4-beta-mannosidase: AUP74_03275, AUP74_03276.
  2-(alpha-D-Mannosyl)-3-phosphoglycerate => 2-O-(alpha-D-Mannosyl)-D-glycerate. 2-(alpha-D-Mannosyl)-3-phosphoglycerate + H2O <=> 2-O-(alpha-D-Mannosyl)-D-glycerate + Orthophosphate (R05790, EC 3.1.3.70). Catalysed by mannosyl-3-phosphoglycerate phosphatase: gpgP (AUP74_03224).
